Type V secretion system in Candidatus Koribacter versatilis Ellin345

Genome GCF_000014005.1 (Acidobacteriota); 2 of 4 orthologous groups present.

- TamB, Autotransporter translocation and assembly protein TamB (COG2911): ACID345_RS12755 (WP_011523276.1, 1369 aa), ACID345_RS14470 (WP_011523607.1, 1317 aa)
- Hia, Type Vc autotransporter adhesin, Ata/Hia family (COG5295): ACID345_RS25705 (WP_011524030.1, 1245 aa), ACID345_RS25740 (WP_011524269.1, 777 aa)
Not found in this genome: FhaC (COG2831), EstA (COG5571)
